A KEGG organism pathway
Organism: Microcella alkaliphila (Prokaryotes > Bacteria > Actinomycetota > Microcella)
Projected from a reference pathway through KEGG orthologs, so not all of it need apply to this organism.

## Reaction sequence 1 (genes listed for only part of it)
1. Pyruvate => (R)-2-Methylmalate. Reaction R07399. No gene is listed for this step.
2. (R)-2-Methylmalate <=> 2-Methylmaleate. (R)-2-Methylmalate <=> 2-Methylmaleate + H2O (R03896, EC 4.2.1.35). Catalysed by 3-isopropylmalate/(R)-2-methylmalate dehydratase large subunit: MalAC0309_0947; 3-isopropylmalate/(R)-2-methylmalate dehydratase small subunit: leuD (MalAC0309_0948).
3. 2-Methylmaleate <=> D-erythro-3-Methylmalate. 2-Methylmaleate + H2O <=> D-erythro-3-Methylmalate (R03898, EC 4.2.1.35). Catalysed by 3-isopropylmalate/(R)-2-methylmalate dehydratase large subunit: MalAC0309_0947; 3-isopropylmalate/(R)-2-methylmalate dehydratase small subunit: leuD.
4. D-erythro-3-Methylmalate <=> 2-Oxobutanoate. 2-Oxobutanoate + CO2 + NADH + H+ <=> D-erythro-3-Methylmalate + NAD+ (R00994, EC 1.1.1.85). Catalysed by 3-isopropylmalate dehydrogenase: MalAC0309_2194.

## Further reactions
  Pyruvate => (S)-2-Acetolactate. (S)-2-Acetolactate + CO2 <=> 2 Pyruvate (R00226, EC 2.2.1.6). Catalysed by acetolactate synthase I/II/III large subunit: ilvB (MalAC0309_2205); acetolactate synthase I/III small subunit: ilvH (MalAC0309_2204).
  Itaconate <=> Itaconyl-CoA. ATP + Itaconate + CoA <=> ADP + Orthophosphate + Itaconyl-CoA (R02404, EC 6.2.1.5). Catalysed by succinyl-CoA synthetase alpha subunit: MalAC0309_0562; succinyl-CoA synthetase beta subunit: sucC (MalAC0309_0561).

This pathway is C5-Branched dibasic acid metabolism - Microcella alkaliphila.
KEGG pathway malk00660
Class: Metabolism > Carbohydrate metabolism
